EIF5A hypusination in Nicotiana tabacum

Class: Protein modification. Proteins placed by automatic annotation (unreviewed entries).

Member: deoxyhypusine monooxygenase (EC 1.14.99.29). Genes: LOC107784158 (A0A1S3Z932), LOC107797285 (A0A1S4AG14), LOC107816705 (A0A1S4C9L4)
  [eIF5A protein]-deoxyhypusine + AH2 + O2 = [eIF5A protein]-hypusine + A + H2O [RHEA:14101]
